Carbohydrate-active enzymes of one genome, by CAZy family (locus or protein name [GenBank protein]).
Glycoside Hydrolases (GH) in 19 proteins; GlycosylTransferases (GT) in 74 proteins; Carbohydrate Esterases (CE) in 2 proteins; Carbohydrate-Binding Modules (CBM) in 7 proteins

GH3 (1): B5D77_05560 [AVQ70862.1]
GH13 (1): B5D77_07515 [AVQ71179.1]
GH19 (2): B5D77_14630 [AVQ72379.1]; B5D77_10280 [AVQ71637.1]
GH23 (1): B5D77_03065 [AVQ70459.1]
GH38 (1): B5D77_01895 [AVQ70254.1]
GH57 (3): B5D77_11585 [AVQ71858.1]; B5D77_11645 [AVQ71867.1]; B5D77_22770 [AVQ74432.1]
GH77 (1): B5D77_21945 [AVQ73602.1]
GH88 (1): B5D77_11055 [AVQ71763.1]
GH102 (1): B5D77_16935 [AVQ72770.1]
GH116 (1): B5D77_19540 [AVQ73220.1]
GH133 (1): B5D77_20295 [AVQ73357.1]
GHnc (1): B5D77_24245 [AVQ73982.1]
GT1 (1): B5D77_19200 [AVQ73161.1]
GT2 (29): B5D77_20035 [AVQ73309.1]; B5D77_22565 [AVQ73696.1]; B5D77_02425 [AVQ70343.1]; B5D77_08910 [AVQ71406.1]; B5D77_06760 [AVQ71062.1]; B5D77_04190 [AVQ70644.1]; B5D77_11570 [AVQ71855.1]; B5D77_22550 [AVQ73693.1]; B5D77_08000 [AVQ71265.1]; B5D77_02405 [AVQ70340.1]; B5D77_18650 [AVQ73068.1]; B5D77_03520 [AVQ70541.1]; B5D77_07260 [AVQ71137.1]; B5D77_15210 [AVQ72472.1]; B5D77_08020 [AVQ74256.1]; B5D77_17885 [AVQ72936.1]; B5D77_08060 [AVQ71276.1]; B5D77_04325 [AVQ70662.1]; B5D77_23460 [AVQ73848.1]; B5D77_07990 [AVQ71263.1]; B5D77_22575 [AVQ73698.1]; B5D77_25210 [AVQ74147.1]; B5D77_07670 [AVQ71208.1]; B5D77_10995 [AVQ71755.1]; B5D77_08815 [AVQ71390.1]; B5D77_04675 [AVQ70714.1]; B5D77_03110 [AVQ70466.1]; B5D77_24480 [AVQ74024.1]; B5D77_01445 [AVQ70176.1]
GT2+GTnc (1): B5D77_20825 [AVQ73427.1]
GT4 (22): B5D77_00280 [AVQ69981.1]; B5D77_06950 [AVQ71089.1]; B5D77_01945 [AVQ70261.1]; B5D77_03355 [AVQ70511.1]; B5D77_04365 [AVQ74215.1]; B5D77_00095 [AVQ69949.1]; B5D77_00285 [AVQ69982.1]; B5D77_16850 [AVQ72755.1]; B5D77_10245 [AVQ71633.1]; B5D77_17990 [AVQ72955.1]; B5D77_10115 [AVQ71609.1]; B5D77_22990 [AVQ73771.1]; B5D77_17865 [AVQ72932.1]; B5D77_01965 [AVQ70265.1]; B5D77_18020 [AVQ72960.1]; B5D77_06730 [AVQ71057.1]; B5D77_09955 [AVQ71582.1]; B5D77_19620 [AVQ73234.1]; B5D77_02420 [AVQ70342.1]; B5D77_10650 [AVQ71697.1]; B5D77_16845 [AVQ72754.1]; B5D77_22555 [AVQ73694.1]
GT5 (2): B5D77_01530 [AVQ70193.1]; B5D77_24425 [AVQ74016.1]
GT9 (1): B5D77_03315 [AVQ70504.1]
GT19 (1): B5D77_10880 [AVQ74289.1]
GT23 (1): B5D77_09915 [AVQ71574.1]
GT26 (1): B5D77_13190 [AVQ72124.1]
GT28 (1): B5D77_16065 [AVQ72625.1]
GT35 (2): B5D77_05600 [AVQ70869.1]; B5D77_06280 [AVQ70984.1]
GT39 (1): B5D77_13135 [AVQ72115.1]
GT41 (2): B5D77_19275 (fragment) [AVQ73174.1]; B5D77_17165 [AVQ72810.1]
GT51 (3): B5D77_04395 [AVQ70671.1]; B5D77_09460 [AVQ71501.1]; B5D77_10925 [AVQ71745.1]
GT119 (2): B5D77_00300 [AVQ69985.1]; B5D77_24965 [AVQ74105.1]
GT121 (1): B5D77_01810 [AVQ70241.1]
GTnc (2): B5D77_05555 [AVQ70861.1]; B5D77_13770 [AVQ72222.1]
CE9 (1): B5D77_18370 [AVQ73017.1]
CE11 (1): B5D77_05175 [AVQ70800.1]
CBM48+GH13 (4): B5D77_05795 [AVQ70903.1]; B5D77_25025 [AVQ74116.1]; B5D77_21985 [AVQ73609.1]; B5D77_07500 [AVQ71176.1]
CBM50 (2): B5D77_08715 [AVQ71375.1]; B5D77_03395 [AVQ70519.1]
CBM50+CBM50 (1): B5D77_14905 [AVQ72422.1]

This is Microcystis sp. MC19.